Hexose metabolism in Jiulongibacter sediminis

Class: Carbohydrate metabolism. Proteins placed by automatic annotation (unreviewed entries).

Member: aldose 1-epimerase (EC 5.1.3.3). Genes: AFM12_15780 (A0A0P7BPU5)
  alpha-D-glucose = beta-D-glucose [RHEA:10264]
